Organism: Rubricella aquisinus. Proteins placed by automatic annotation (unreviewed entries).

Member: cytochrome-c oxidase (EC 7.1.1.9). Genes: FHS89_002300 (A0A840X0M3), FHS89_002448 (A0A840X6U5)
  4 Fe(II)-[cytochrome c] + O2 + 8 H(+)(in) = 4 Fe(III)-[cytochrome c] + 2 H2O + 4 H(+)(out) [RHEA:11436]
Other members. Genes: FHS89_002445 (A0A840X118)

Pathway: oxidative phosphorylation (energy metabolism) in Rubricella aquisinus.
